Organism: Hanseniaspora opuntiae. Proteins placed by automatic annotation (unreviewed entries).

Sub-pathway: AMP from IMP
Step 1 of 2: adenylosuccinate synthase (EC 6.3.4.4). Genes: AWRI3578_g2173 (A0A1E5RLI9)
  IMP + L-aspartate + GTP = N(6)-(1,2-dicarboxyethyl)-AMP + GDP + phosphate + 2 H(+) [RHEA:15753]
Step 2 of 2: adenylosuccinate lyase (EC 4.3.2.2). Genes: AWRI3578_g1852 (A0A1E5RL96)
  N(6)-(1,2-dicarboxyethyl)-AMP = fumarate + AMP [RHEA:16853]
  (2S)-2-[5-amino-1-(5-phospho-beta-D-ribosyl)imidazole-4-carboxamido]succinate = 5-amino-1-(5-phospho-beta-D-ribosyl)imidazole-4-carboxamide + fumarate [RHEA:23920]

Pathway: AMP biosynthesis via de novo pathway (purine metabolism) in Hanseniaspora opuntiae.
